Organism: Demequina sediminis NBRC 112286, genome GCF_030296675.1 (Actinomycetota); 7 of 12 orthologous groups of one pathway present.

- AtpA, FoF1-type ATP synthase, alpha subunit (COG0056; EC 7.1.2.2): QUE44_RS00490 (WP_286215297.1, 545 aa)
  ATP + H2O + 4 H(+)(in) = ADP + phosphate + 5 H(+)(out)
- AtpG, FoF1-type ATP synthase, gamma subunit (COG0224; EC 7.1.2.2): QUE44_RS00495 (WP_286215298.1, 298 aa)
  ATP + H2O + 4 H(+)(in) = ADP + phosphate + 5 H(+)(out)
- AtpH, FoF1-type ATP synthase, delta subunit (COG0712; EC 7.1.2.2): QUE44_RS00485 (WP_286215295.1, 270 aa)
  ATP + H2O + 4 H(+)(in) = ADP + phosphate + 5 H(+)(out)
- AtpC, FoF1-type ATP synthase, epsilon subunit (COG0355; EC 7.1.2.2): QUE44_RS00505 (WP_286215299.1, 95 aa)
  ATP + H2O + 4 H(+)(in) = ADP + phosphate + 5 H(+)(out)
- AtpB, FoF1-type ATP synthase, membrane subunit a (COG0356; EC 7.1.2.2): QUE44_RS00470 (WP_286216790.1, 248 aa)
  ATP + H2O + 4 H(+)(in) = ADP + phosphate + 5 H(+)(out)
- AtpF, FoF1-type ATP synthase, membrane subunit b or b' (COG0711; EC 7.1.2.2): QUE44_RS00480 (WP_286215294.1, 185 aa)
  ATP + H2O + 4 H(+)(in) = ADP + phosphate + 5 H(+)(out)
- AtpE, FoF1-type ATP synthase, membrane subunit c/Archaeal/vacuolar-type H+-ATPase, subunit K (COG0636; EC 7.1.2.2): QUE44_RS00475 (WP_234989227.1, 68 aa)
  ATP + H2O + 4 H(+)(in) = ADP + phosphate + 5 H(+)(out)
Not found in this genome: AtpD (COG0055), AtpI (COG3312), AtpZ (COG5336), Atp1 (COG5756), AtpR (COG5757)

Pathway or system: FoF1-type ATP synthase.
